Organism: Streptomyces alboflavus. Proteins placed by automatic annotation (unreviewed entries).

Sub-pathway: GMP from XMP (L-Gln route)
Step 1 of 1: GMP synthase (glutamine-hydrolyzing) (EC 6.3.5.2). Genes: guaA (SMD44_05305, A0A1Z1WHA9)
  XMP + L-glutamine + ATP + H2O = GMP + L-glutamate + AMP + diphosphate + 2 H(+) [RHEA:11680]

Pathway: GMP biosynthesis (purine metabolism) in Streptomyces alboflavus.
